Organism: Oryza alta
Source: MapMan bin assignment (PLAZA 5.0)

Genes assigned to this bin (4):
GWHGAZTO026078, GWHGAZTO032652, GWHGAZTO076016, GWHGAZTO081693

MapMan bin: Coenzyme metabolism > phylloquinone biosynthesis > 1,4-dihydroxy-2-naphthoyl-CoA thioesterase (MenH/DHNAT)
Identifier: 7.14.6
Parent bin: Coenzyme metabolism > phylloquinone biosynthesis
